# Streptomycin biosynthesis - Campylobacter jejuni subsp. jejuni NCTC 11168 = ATCC 700819
KEGG pathway cje00521
Organism: Campylobacter jejuni subsp. jejuni NCTC 11168 = ATCC 700819 (Prokaryotes > Bacteria > Campylobacterota > Campylobacter)
The steps and any description are KEGG's general ones. This genome's genes are matched to them by orthology.
Class: Metabolism > Biosynthesis of other secondary metabolites

Streptomycin is an aminocyclitol-aminoglycoside antibiotic produced by Streptomyces griseus. Streptomycin consists of aminocyclitol (streptidine), 6-deoxyhexose (streptose), and N-methyl-L-glucosamine moieties, which are formed by independent biosynthetic pathways. All of the moieties are derived from D-glucose. The streptidine moiety is synthesized via myo-inositol, which is then oxidized at C-1 and transaminated to give scyllo-inosamine. After phosphorylation, the compound is transamidinated by arginine. The same procedure is repeated at the C-3 position. The streptose moiety is made from D-glucose via a dTDP-glucose pathway. The exact biosynthetic route for the N-methyl-L-glucosamine moiety is unknown, though the biosynthetic gene cluster have been proposed.

Reactions:
  dTDP-4-oxo-6-deoxy-D-glucose <=> dTDP-4-dehydro-beta-L-rhamnose (R06514, EC 5.1.3.13). Catalysed by dTDP-4-dehydrorhamnose 3,5-epimerase: rfbC (Cj1430c).
  D-Glucose 1-phosphate <=> D-Glucose 6-phosphate (R08639, EC 5.4.2.2). Catalysed by phosphomannomutase / phosphoglucomutase: Cj1407c.
  1D-myo-Inositol 3-phosphate => myo-Inositol. 1D-myo-Inositol 3-phosphate + H2O <=> myo-Inositol + Orthophosphate (R01187, EC 3.1.3.25). Catalysed by myo-inositol-1(or 4)-monophosphatase: Cj0128c.
